Organism: Polyporus arcularius HHB13444. Proteins placed by automatic annotation (unreviewed entries).

Sub-pathway: 4-aminobenzoate from chorismate
Step 1 of 2: aminodeoxychorismate synthase (EC 2.6.1.85). Genes: K466DRAFT_659021 (A0A5C3PY62)
  chorismate + L-glutamine = 4-amino-4-deoxychorismate + L-glutamate [RHEA:11672]

Sub-pathway: 7,8-dihydrofolate from 2-amino-4-hydroxy-6-hydroxymethyl-7,8-dihydropteridine diphosphate and 4-aminobenzoate
Step 1 of 2: dihydropteroate synthase (EC 2.5.1.15); 2-amino-4-hydroxy-6-hydroxymethyldihydropteridine diphosphokinase (EC 2.7.6.3). Genes: K466DRAFT_492244 (A0A5C3PBP3)
  (7,8-dihydropterin-6-yl)methyl diphosphate + 4-aminobenzoate = 7,8-dihydropteroate + diphosphate [RHEA:19949]
  6-hydroxymethyl-7,8-dihydropterin + ATP = (7,8-dihydropterin-6-yl)methyl diphosphate + AMP + H(+) [RHEA:11412]

Not placed at a step:
Other members. Genes: K466DRAFT_511603 (A0A5C3PZH5)

Pathway: tetrahydrofolate biosynthesis (cofactor biosynthesis) in Polyporus arcularius HHB13444.
